AGORA2 Erysipelothrix rhusiopathiae ATCC 19414: Reactions with no subsystem
Organism: Erysipelothrix rhusiopathiae ATCC 19414
6 reactions and 5 genes.

reaction | equation | compartment | EC | gene rule | PMID
ATPS4: ATP synthase (four protons for one ATP) | ADP [cytosol] + 4 H+ [extracellular space] + phosphate [cytosol] => ATP [cytosol] + H2O [cytosol] + 3 H+ [cytosol] | several | 3.6.3.14 | HMPREF0357_RS06955 and unknown genes and HMPREF0357_RS06935 and HMPREF0357_RS06950 and unknown gene | -
CYTBD: cytochrome oxidase bd (ubiquinol-8: 2 protons) | 2 H+ [cytosol] + 0.5 O2 [cytosol] + Ubiquinol-8 [cytosol] => H2O [cytosol] + 2 H+ [extracellular space] + Ubiquinone-8 [cytosol] | several | 1.10.3.14 | HMPREF0357_RS01670 and unknown genes | -
NADH10: NADH dehydrogenase (menaquinone-8 & 0 protons) | H+ + Menaquinone 8 + NADH => Menaquinol 8 + NAD+ | cytosol | 1.6.5.3 | HMPREF0357_RS02430 | -
NADH5: NADH dehydrogenase (ubiquinone-8 ) | H+ + NADH + Ubiquinone-8 => NAD+ + Ubiquinol-8 | cytosol | 1.6.5.3 | HMPREF0357_RS02430 | -
NADH9: NADH dehydrogenase (demethylmenaquinone-8 & 0 protons) | 2-Demethylmenaquinone 8 + H+ + NADH => 2-Demethylmenaquinol 8 + NAD+ | cytosol | 1.6.5.3 | HMPREF0357_RS02430 | -
bio1 | 0.0079397 10-Formyltetrahydrofolate + 0.0079397 2-Demethylmenaquinone 8 + 0.0079397 5-Methyltetrahydrofolate + 0.0079397 acyl carrier protein + 0.0018061 Peptidoglycan polymer (n subunits) + 0.0079397 Adenosylcobalamin + 0.0018061 Anteisoheptadecanoyllipoteichoic acid (n=24), linked, unsubstituted + 0.0018061 Anteisoheptadecanoyllipoteichoic acid (n=24), linked, N-acetyl-D-glucosamine + 0.0018061 Anteisoheptadecanoyllipoteichoic acid (n=24), linked, D-alanine substituted + 0.0018061 Anteisoheptadecanoyllipoteichoic acid (n=24), linked, glucose substituted + 0.26756 L-alanine + 0.0079397 S-Adenosyl-L-methionine + 0.1934 L-arginine + 0.14833 L-asparagine + 0.14833 L-aspartate + 41.2914 ATP + 0.0079397 calcium(2+) + 0.0079397 Chloride + 0.0085871 cardiolipin (tetraoctadecanoyl, n-C18:0) + 0.0085871 cardiolipin (14-methyl-hexadecanoyl, anteiso-C17) + 0.0085871 cardiolipin (15-methyl-hexadecanoyl, iso-C17) + 0.0079397 CoA + 0.0079397 Co2+ + 0.026124 CTP + 0.0079397 Cu2+ + 0.056954 L-cysteine + 0.017067 dATP + 0.0098102 dCTP + 0.0098102 dGTP + DNA replication + 0.017067 dTTP + 0.0079397 FAD + 0.0079397 Fe2+ + 0.0079397 Fe3+ + 0.261 L-glutamine + 0.261 L-glutamate + 0.40933 Glycine + 0.0018061 glycerol teichoic acid (n=45), linked, unsubstituted + 0.0018061 glycerol teichoic acid (n=45), linked, D-ala substituted + 0.0018061 glycerol teichoic acid (n=45), linked, glucose substituted + 0.0079397 Reduced glutathione + 0.042403 GTP + 41.257 H+ + 0.081948 L-histidine + 0.0018061 Isoheptadecanoyllipoteichoic acid (n=24), linked, unsubstituted + 0.0018061 Isoheptadecanoyllipoteichoic acid (n=24), linked, N-acetyl-D-glucosamine + 0.0018061 Isoheptadecanoyllipoteichoic acid (n=24), linked, D-alanine substituted + 0.0018061 Isoheptadecanoyllipoteichoic acid (n=24), linked, glucose substituted + 0.27043 L-isoleucine + 0.0079397 potassium + 0.34746 L-leucine + 0.3237 L-lysine + 0.1135 L-methionine + 0.0079397 magnesium + 0.0079397 Mn2+ + 0.0079397 Menaquinone 8 + 0.0079397 NAD+ + 0.0079397 NADP+ + 0.0085871 phosphatidylethanolamine (dioctadecanoyl, n-C18:0) + 0.0085871 Phosphatidylethanolamine (14-methyl-hexadecanoyl, anteiso-C17) + 0.0085871 Phosphatidylethanolamine (15-methyl-hexadecanoyl, iso-C17) + 0.0085871 Phosphatidylglycerol (dioctadecanoyl, n-C18:0) + 0.0085871 Phosphatidylglycerol (14-methyl-hexadecanoyl, anteiso-C17) + 0.0085871 Phosphatidylglycerol (15-methyl-hexadecanoyl, iso-C17) + 0.17619 L-phenylalanine + 0.0079397 Protoheme + 0.16103 L-proline + Protein biosynthesis + 0.0079397 Putrescine + 0.0079397 Pyridoxal 5-phosphate + 0.0079397 Ubiquinone-8 + 0.0079397 Riboflavin + RNA transcription + 0.21675 L-serine + 0.0079397 Siroheme + 0.0079397 sulfate + 0.0079397 Spermidine + 0.0018061 Stearoyllipoteichoic acid (n=24), linked, unsubstituted + 0.0018061 Stearoyllipoteichoic acid (n=24), linked, N-acetyl-D-glucosamine + 0.0018061 Stearoyllipoteichoic acid (n=24), linked, D-alanine substituted + 0.0018061 Stearoyllipoteichoic acid (n=24), linked, glucose substituted + 0.0018061 minor teichoic acid (acetylgalactosamine glucose phosphate, n=30) + 0.0079397 5,6,7,8-Tetrahydrofolate + 0.0079397 Thiamine diphosphate + 0.18684 L-threonine + 0.054496 L-tryptophan + 0.11104 L-tyrosine + 0.0018061 Undecaprenyl diphosphate + 0.028225 UTP + 0.30772 L-valine + 0.0079397 Zinc => 0.0072242 Peptidoglycan polymer (n-1 subunits) + 41.257 ADP + 0.0079397 apoprotein + Produced biomass + 0.0079397 Cobinamide + 0.0079397 5,6-Dimethylbenzimidazole + 45.354 H2O + 41.2491 phosphate + 0.1849 Diphosphate | cytosol | - | - | -